Organism: Capsella rubella
Source: PlantRegMap
Method: promoter motif matches that lie in conserved elements or pass the FunTFBS conservation filter

Targets with a functional binding site (FunTFBS) (392):
Carubv10000170m.g, Carubv10000181m.g, Carubv10000393m.g, Carubv10000458m.g, Carubv10000479m.g, Carubv10000481m.g, Carubv10000580m.g, Carubv10000689m.g, Carubv10000715m.g, Carubv10000724m.g, Carubv10000823m.g, Carubv10000860m.g, Carubv10000884m.g, Carubv10000997m.g, Carubv10001024m.g, Carubv10001090m.g, Carubv10001127m.g, Carubv10001278m.g, Carubv10001292m.g, Carubv10001585m.g, Carubv10001655m.g, Carubv10001670m.g, Carubv10001762m.g, Carubv10001831m.g, Carubv10001858m.g,
Carubv10001973m.g, Carubv10002020m.g, Carubv10002027m.g, Carubv10002142m.g, Carubv10002207m.g, Carubv10002297m.g, Carubv10002620m.g, Carubv10002774m.g, Carubv10002828m.g, Carubv10002918m.g, Carubv10002941m.g, Carubv10003064m.g, Carubv10003128m.g, Carubv10003169m.g, Carubv10003376m.g, Carubv10003383m.g, Carubv10003475m.g, Carubv10003498m.g, Carubv10003629m.g, Carubv10003752m.g, Carubv10003791m.g, Carubv10003828m.g, Carubv10003876m.g, Carubv10003879m.g, Carubv10003882m.g,
Carubv10003960m.g, Carubv10003970m.g, Carubv10004017m.g, Carubv10004122m.g, Carubv10004134m.g, Carubv10004238m.g, Carubv10004275m.g, Carubv10004311m.g, Carubv10004360m.g, Carubv10004361m.g, Carubv10004368m.g, Carubv10004482m.g, Carubv10004636m.g, Carubv10004686m.g, Carubv10004844m.g, Carubv10004990m.g, Carubv10005082m.g, Carubv10005371m.g, Carubv10005420m.g, Carubv10005475m.g, Carubv10005526m.g, Carubv10005759m.g, Carubv10005810m.g, Carubv10005862m.g, Carubv10005925m.g,
Carubv10005959m.g, Carubv10005980m.g, Carubv10006021m.g, Carubv10006060m.g, Carubv10006078m.g, Carubv10006130m.g, Carubv10006185m.g, Carubv10006206m.g, Carubv10006639m.g, Carubv10006700m.g, Carubv10006775m.g, Carubv10006862m.g, Carubv10006905m.g, Carubv10006962m.g, Carubv10007028m.g, Carubv10007072m.g, Carubv10007148m.g, Carubv10007177m.g, Carubv10007242m.g, Carubv10007329m.g, Carubv10007511m.g, Carubv10007634m.g, Carubv10007691m.g, Carubv10007773m.g, Carubv10007793m.g,
Carubv10008088m.g, Carubv10008222m.g, Carubv10008303m.g, Carubv10008449m.g, Carubv10008456m.g, Carubv10008649m.g, Carubv10008713m.g, Carubv10008764m.g, Carubv10008822m.g, Carubv10008824m.g, Carubv10008849m.g, Carubv10009058m.g, Carubv10009063m.g, Carubv10009211m.g, Carubv10009249m.g, Carubv10009290m.g, Carubv10009341m.g, Carubv10009438m.g, Carubv10009444m.g, Carubv10009454m.g, Carubv10009480m.g, Carubv10009515m.g, Carubv10009551m.g, Carubv10009723m.g, Carubv10009826m.g,
Carubv10009971m.g, Carubv10009999m.g, Carubv10010213m.g, Carubv10010351m.g, Carubv10010540m.g, Carubv10010555m.g, Carubv10010570m.g, Carubv10010595m.g, Carubv10010610m.g, Carubv10010791m.g, Carubv10010811m.g, Carubv10010850m.g, Carubv10010913m.g, Carubv10010920m.g, Carubv10010973m.g, Carubv10011100m.g, Carubv10011115m.g, Carubv10011121m.g, Carubv10011124m.g, Carubv10011226m.g, Carubv10011251m.g, Carubv10011298m.g, Carubv10011313m.g, Carubv10011343m.g, Carubv10011371m.g,
Carubv10011722m.g, Carubv10011741m.g, Carubv10011762m.g, Carubv10011796m.g, Carubv10011874m.g, Carubv10011879m.g, Carubv10011944m.g, Carubv10011950m.g, Carubv10011986m.g, Carubv10011993m.g, Carubv10011999m.g, Carubv10012022m.g, Carubv10012025m.g, Carubv10012232m.g, Carubv10012315m.g, Carubv10012377m.g, Carubv10012421m.g, Carubv10012464m.g, Carubv10012470m.g, Carubv10012627m.g, Carubv10012722m.g, Carubv10012725m.g, Carubv10012759m.g, Carubv10012836m.g, Carubv10013026m.g,
Carubv10013044m.g, Carubv10013152m.g, Carubv10013173m.g, Carubv10013183m.g, Carubv10013218m.g, Carubv10013252m.g, Carubv10013294m.g, Carubv10013329m.g, Carubv10013404m.g, Carubv10013539m.g, Carubv10013641m.g, Carubv10013711m.g, Carubv10013778m.g, Carubv10013780m.g, Carubv10013834m.g, Carubv10013856m.g, Carubv10013894m.g, Carubv10013982m.g, Carubv10014015m.g, Carubv10014259m.g, Carubv10014320m.g, Carubv10014325m.g, Carubv10014768m.g, Carubv10014846m.g, Carubv10014927m.g,
Carubv10014987m.g, Carubv10015081m.g, Carubv10015088m.g, Carubv10015198m.g, Carubv10015215m.g, Carubv10015237m.g, Carubv10015321m.g, Carubv10015333m.g, Carubv10015363m.g, Carubv10015392m.g, Carubv10015411m.g, Carubv10015444m.g, Carubv10015559m.g, Carubv10015627m.g, Carubv10015752m.g, Carubv10015788m.g, Carubv10015843m.g, Carubv10015856m.g, Carubv10015899m.g, Carubv10016049m.g, Carubv10016091m.g, Carubv10016113m.g, Carubv10016172m.g, Carubv10016361m.g, Carubv10016474m.g,
Carubv10016479m.g, Carubv10016512m.g, Carubv10016661m.g, Carubv10016663m.g, Carubv10016664m.g, Carubv10016909m.g, Carubv10017033m.g, Carubv10017083m.g, Carubv10017109m.g, Carubv10017118m.g, Carubv10017433m.g, Carubv10017440m.g, Carubv10017487m.g, Carubv10017617m.g, Carubv10017645m.g, Carubv10017720m.g, Carubv10017727m.g, Carubv10017966m.g, Carubv10017990m.g, Carubv10018144m.g, Carubv10018152m.g, Carubv10018275m.g, Carubv10018278m.g, Carubv10018295m.g, Carubv10018334m.g,
Carubv10018417m.g, Carubv10018531m.g, Carubv10018572m.g, Carubv10018618m.g, Carubv10018670m.g, Carubv10018843m.g, Carubv10018887m.g, Carubv10018986m.g, Carubv10019044m.g, Carubv10019135m.g, Carubv10019137m.g, Carubv10019163m.g, Carubv10019195m.g, Carubv10019213m.g, Carubv10019246m.g, Carubv10019265m.g, Carubv10019323m.g, Carubv10019401m.g, Carubv10019418m.g, Carubv10019440m.g, Carubv10019490m.g, Carubv10019533m.g, Carubv10019553m.g, Carubv10019710m.g, Carubv10019758m.g,
Carubv10019795m.g, Carubv10020009m.g, Carubv10020111m.g, Carubv10020518m.g, Carubv10020588m.g, Carubv10021058m.g, Carubv10021099m.g, Carubv10021262m.g, Carubv10021299m.g, Carubv10021321m.g, Carubv10021439m.g, Carubv10021491m.g, Carubv10021495m.g, Carubv10021569m.g, Carubv10021602m.g, Carubv10021648m.g, Carubv10021686m.g, Carubv10021714m.g, Carubv10021849m.g, Carubv10022001m.g, Carubv10022005m.g, Carubv10022056m.g, Carubv10022083m.g, Carubv10022096m.g, Carubv10022126m.g,
Carubv10022346m.g, Carubv10022428m.g, Carubv10022545m.g, Carubv10022579m.g, Carubv10022613m.g, Carubv10022652m.g, Carubv10022801m.g, Carubv10022827m.g, Carubv10022946m.g, Carubv10022991m.g, Carubv10023022m.g, Carubv10023037m.g, Carubv10023042m.g, Carubv10023113m.g, Carubv10023220m.g, Carubv10023262m.g, Carubv10023391m.g, Carubv10023433m.g, Carubv10023474m.g, Carubv10023524m.g, Carubv10023591m.g, Carubv10023594m.g, Carubv10023675m.g, Carubv10023683m.g, Carubv10023771m.g,
Carubv10023785m.g, Carubv10023943m.g, Carubv10023965m.g, Carubv10024076m.g, Carubv10024094m.g, Carubv10024101m.g, Carubv10024142m.g, Carubv10024250m.g, Carubv10024325m.g, Carubv10024450m.g, Carubv10024500m.g, Carubv10024603m.g, Carubv10024890m.g, Carubv10025047m.g, Carubv10025139m.g, Carubv10025171m.g, Carubv10025183m.g, Carubv10025204m.g, Carubv10025210m.g, Carubv10025289m.g, Carubv10025307m.g, Carubv10025418m.g, Carubv10025461m.g, Carubv10025496m.g, Carubv10025569m.g,
Carubv10025654m.g, Carubv10025734m.g, Carubv10025866m.g, Carubv10025883m.g, Carubv10025945m.g, Carubv10025975m.g, Carubv10026122m.g, Carubv10026249m.g, Carubv10026264m.g, Carubv10026271m.g, Carubv10026284m.g, Carubv10026319m.g, Carubv10026604m.g, Carubv10026711m.g, Carubv10026733m.g, Carubv10026815m.g, Carubv10026886m.g, Carubv10026939m.g, Carubv10026960m.g, Carubv10027179m.g, Carubv10027189m.g, Carubv10027219m.g, Carubv10027344m.g, Carubv10027640m.g, Carubv10027766m.g,
Carubv10027772m.g, Carubv10027879m.g, Carubv10028020m.g, Carubv10028063m.g, Carubv10028180m.g, Carubv10028215m.g, Carubv10028272m.g, Carubv10028321m.g, Carubv10028340m.g, Carubv10028359m.g, Carubv10028423m.g, Carubv10028453m.g, Carubv10028477m.g, Carubv10028564m.g, Carubv10028604m.g, Carubv10028649m.g, Carubv10028665m.g

Targets with a motif in a conserved element (1092):
Carubv10000039m.g, Carubv10000087m.g, Carubv10000120m.g, Carubv10000151m.g, Carubv10000206m.g, Carubv10000209m.g, Carubv10000242m.g, Carubv10000310m.g, Carubv10000321m.g, Carubv10000331m.g, Carubv10000362m.g, Carubv10000376m.g, Carubv10000381m.g, Carubv10000486m.g, Carubv10000488m.g, Carubv10000508m.g, Carubv10000554m.g, Carubv10000560m.g, Carubv10000563m.g, Carubv10000569m.g, Carubv10000593m.g, Carubv10000628m.g, Carubv10000633m.g, Carubv10000643m.g, Carubv10000649m.g,
Carubv10000684m.g, Carubv10000687m.g, Carubv10000720m.g, Carubv10000739m.g, Carubv10000778m.g, Carubv10000854m.g, Carubv10000876m.g, Carubv10000879m.g, Carubv10000883m.g, Carubv10000905m.g, Carubv10000923m.g, Carubv10000936m.g, Carubv10000940m.g, Carubv10000977m.g, Carubv10001014m.g, Carubv10001029m.g, Carubv10001086m.g, Carubv10001096m.g, Carubv10001124m.g, Carubv10001209m.g, Carubv10001214m.g, Carubv10001220m.g, Carubv10001231m.g, Carubv10001305m.g, Carubv10001336m.g,
Carubv10001382m.g, Carubv10001405m.g, Carubv10001437m.g, Carubv10001448m.g, Carubv10001475m.g, Carubv10001504m.g, Carubv10001538m.g, Carubv10001539m.g, Carubv10001583m.g, Carubv10001591m.g, Carubv10001598m.g, Carubv10001600m.g, Carubv10001620m.g, Carubv10001638m.g, Carubv10001640m.g, Carubv10001707m.g, Carubv10001715m.g, Carubv10001721m.g, Carubv10001748m.g, Carubv10001758m.g, Carubv10001771m.g, Carubv10001826m.g, Carubv10001828m.g, Carubv10001967m.g, Carubv10002006m.g,
Carubv10002053m.g, Carubv10002073m.g, Carubv10002075m.g, Carubv10002136m.g, Carubv10002138m.g, Carubv10002139m.g, Carubv10002162m.g, Carubv10002165m.g, Carubv10002184m.g, Carubv10002213m.g, Carubv10002217m.g, Carubv10002232m.g, Carubv10002260m.g, Carubv10002282m.g, Carubv10002287m.g, Carubv10002302m.g, Carubv10002401m.g, Carubv10002424m.g, Carubv10002465m.g, Carubv10002469m.g, Carubv10002517m.g, Carubv10002621m.g, Carubv10002626m.g, Carubv10002643m.g, Carubv10002670m.g,
Carubv10002729m.g, Carubv10002735m.g, Carubv10002745m.g, Carubv10002751m.g, Carubv10002752m.g, Carubv10002793m.g, Carubv10002863m.g, Carubv10002913m.g, Carubv10002917m.g, Carubv10002932m.g, Carubv10003049m.g, Carubv10003068m.g, Carubv10003081m.g, Carubv10003155m.g, Carubv10003162m.g, Carubv10003172m.g, Carubv10003173m.g, Carubv10003177m.g, Carubv10003178m.g, Carubv10003195m.g, Carubv10003204m.g, Carubv10003213m.g, Carubv10003230m.g, Carubv10003267m.g, Carubv10003293m.g,
Carubv10003322m.g, Carubv10003326m.g, Carubv10003331m.g, Carubv10003404m.g, Carubv10003422m.g, Carubv10003429m.g, Carubv10003430m.g, Carubv10003460m.g, Carubv10003476m.g, Carubv10003486m.g, Carubv10003499m.g, Carubv10003501m.g, Carubv10003514m.g, Carubv10003584m.g, Carubv10003609m.g, Carubv10003653m.g, Carubv10003654m.g, Carubv10003670m.g, Carubv10003673m.g, Carubv10003695m.g, Carubv10003721m.g, Carubv10003748m.g, Carubv10003758m.g, Carubv10003760m.g, Carubv10003763m.g,
Carubv10003786m.g, Carubv10003787m.g, Carubv10003795m.g, Carubv10003804m.g, Carubv10003819m.g, Carubv10003835m.g, Carubv10003863m.g, Carubv10003883m.g, Carubv10003912m.g, Carubv10003943m.g, Carubv10003979m.g, Carubv10004006m.g, Carubv10004007m.g, Carubv10004016m.g, Carubv10004034m.g, Carubv10004100m.g, Carubv10004112m.g, Carubv10004127m.g, Carubv10004154m.g, Carubv10004196m.g, Carubv10004232m.g, Carubv10004237m.g, Carubv10004322m.g, Carubv10004417m.g, Carubv10004473m.g,
Carubv10004486m.g, Carubv10004610m.g, Carubv10004620m.g, Carubv10004652m.g, Carubv10004719m.g, Carubv10004733m.g, Carubv10004830m.g, Carubv10004840m.g, Carubv10004871m.g, Carubv10004980m.g, Carubv10005068m.g, Carubv10005098m.g, Carubv10005133m.g, Carubv10005179m.g, Carubv10005210m.g, Carubv10005217m.g, Carubv10005224m.g, Carubv10005241m.g, Carubv10005293m.g, Carubv10005314m.g, Carubv10005325m.g, Carubv10005332m.g, Carubv10005350m.g, Carubv10005360m.g, Carubv10005382m.g,
Carubv10005386m.g, Carubv10005396m.g, Carubv10005423m.g, Carubv10005453m.g, Carubv10005469m.g, Carubv10005552m.g, Carubv10005607m.g, Carubv10005638m.g, Carubv10005665m.g, Carubv10005672m.g, Carubv10005699m.g, Carubv10005706m.g, Carubv10005772m.g, Carubv10005809m.g, Carubv10005839m.g, Carubv10005875m.g, Carubv10005883m.g, Carubv10005920m.g, Carubv10005928m.g, Carubv10005949m.g, Carubv10005960m.g, Carubv10005992m.g, Carubv10006009m.g, Carubv10006027m.g, Carubv10006037m.g,
Carubv10006042m.g, Carubv10006043m.g, Carubv10006072m.g, Carubv10006191m.g, Carubv10006197m.g, Carubv10006203m.g, Carubv10006205m.g, Carubv10006207m.g, Carubv10006213m.g, Carubv10006222m.g, Carubv10006234m.g, Carubv10006266m.g, Carubv10006332m.g, Carubv10006342m.g, Carubv10006348m.g, Carubv10006351m.g, Carubv10006353m.g, Carubv10006376m.g, Carubv10006416m.g, Carubv10006420m.g, Carubv10006423m.g, Carubv10006426m.g, Carubv10006432m.g, Carubv10006443m.g, Carubv10006468m.g,
Carubv10006494m.g, Carubv10006575m.g, Carubv10006606m.g, Carubv10006619m.g, Carubv10006625m.g, Carubv10006627m.g, Carubv10006645m.g, Carubv10006659m.g, Carubv10006662m.g, Carubv10006668m.g, Carubv10006709m.g, Carubv10006710m.g, Carubv10006712m.g, Carubv10006714m.g, Carubv10006719m.g, Carubv10006729m.g, Carubv10006739m.g, Carubv10006788m.g, Carubv10006836m.g, Carubv10006853m.g, Carubv10006858m.g, Carubv10006886m.g, Carubv10006900m.g, Carubv10006908m.g, Carubv10006949m.g,
Carubv10006960m.g, Carubv10006974m.g, Carubv10007089m.g, Carubv10007097m.g, Carubv10007143m.g, Carubv10007150m.g, Carubv10007160m.g, Carubv10007200m.g, Carubv10007207m.g, Carubv10007228m.g, Carubv10007249m.g, Carubv10007262m.g, Carubv10007291m.g, Carubv10007306m.g, Carubv10007365m.g, Carubv10007403m.g, Carubv10007410m.g, Carubv10007444m.g, Carubv10007468m.g, Carubv10007492m.g, Carubv10007502m.g, Carubv10007520m.g, Carubv10007543m.g, Carubv10007554m.g, Carubv10007569m.g,
Carubv10007663m.g, Carubv10007680m.g, Carubv10007700m.g, Carubv10007704m.g, Carubv10007713m.g, Carubv10007715m.g, Carubv10007717m.g, Carubv10007766m.g, Carubv10007810m.g, Carubv10007833m.g, Carubv10007837m.g, Carubv10007880m.g, Carubv10008001m.g, Carubv10008021m.g, Carubv10008024m.g, Carubv10008192m.g, Carubv10008231m.g, Carubv10008238m.g, Carubv10008247m.g, Carubv10008283m.g, Carubv10008285m.g, Carubv10008319m.g, Carubv10008376m.g, Carubv10008388m.g, Carubv10008453m.g,
Carubv10008467m.g, Carubv10008507m.g, Carubv10008574m.g, Carubv10008618m.g, Carubv10008619m.g, Carubv10008677m.g, Carubv10008711m.g, Carubv10008723m.g, Carubv10008771m.g, Carubv10008775m.g, Carubv10008794m.g, Carubv10008821m.g, Carubv10008888m.g, Carubv10008914m.g, Carubv10008948m.g, Carubv10008965m.g, Carubv10009057m.g, Carubv10009120m.g, Carubv10009163m.g, Carubv10009217m.g, Carubv10009231m.g, Carubv10009251m.g, Carubv10009282m.g, Carubv10009340m.g, Carubv10009418m.g,
Carubv10009421m.g, Carubv10009567m.g, Carubv10009581m.g, Carubv10009746m.g, Carubv10009762m.g, Carubv10009791m.g, Carubv10009796m.g, Carubv10009799m.g, Carubv10009806m.g, Carubv10009810m.g, Carubv10009841m.g, Carubv10009864m.g, Carubv10009878m.g, Carubv10009904m.g, Carubv10009946m.g, Carubv10009977m.g, Carubv10009986m.g, Carubv10009998m.g, Carubv10010006m.g, Carubv10010016m.g, Carubv10010045m.g, Carubv10010073m.g, Carubv10010081m.g, Carubv10010133m.g, Carubv10010138m.g,
Carubv10010178m.g, Carubv10010188m.g, Carubv10010297m.g, Carubv10010304m.g, Carubv10010331m.g, Carubv10010339m.g, Carubv10010364m.g, Carubv10010366m.g, Carubv10010371m.g, Carubv10010380m.g, Carubv10010389m.g, Carubv10010412m.g, Carubv10010421m.g, Carubv10010559m.g, Carubv10010564m.g, Carubv10010597m.g, Carubv10010647m.g, Carubv10010681m.g, Carubv10010893m.g, Carubv10010935m.g, Carubv10010950m.g, Carubv10010974m.g, Carubv10011002m.g, Carubv10011014m.g, Carubv10011017m.g,
Carubv10011025m.g, Carubv10011028m.g, Carubv10011035m.g, Carubv10011044m.g, Carubv10011052m.g, Carubv10011056m.g, Carubv10011058m.g, Carubv10011065m.g, Carubv10011098m.g, Carubv10011102m.g, Carubv10011125m.g, Carubv10011161m.g, Carubv10011195m.g, Carubv10011205m.g, Carubv10011359m.g, Carubv10011360m.g, Carubv10011367m.g, Carubv10011408m.g, Carubv10011417m.g, Carubv10011423m.g, Carubv10011449m.g, Carubv10011468m.g, Carubv10011477m.g, Carubv10011482m.g, Carubv10011483m.g,
Carubv10011558m.g, Carubv10011609m.g, Carubv10011621m.g, Carubv10011640m.g, Carubv10011657m.g, Carubv10011666m.g, Carubv10011719m.g, Carubv10011781m.g, Carubv10011809m.g, Carubv10011816m.g, Carubv10011849m.g, Carubv10011860m.g, Carubv10011870m.g, Carubv10011895m.g, Carubv10011901m.g, Carubv10011923m.g, Carubv10011926m.g, Carubv10011939m.g, Carubv10011947m.g, Carubv10011954m.g, Carubv10012007m.g, Carubv10012008m.g, Carubv10012042m.g, Carubv10012057m.g, Carubv10012083m.g,
Carubv10012107m.g, Carubv10012111m.g, Carubv10012133m.g, Carubv10012140m.g, Carubv10012145m.g, Carubv10012159m.g, Carubv10012207m.g, Carubv10012218m.g, Carubv10012223m.g, Carubv10012263m.g, Carubv10012275m.g, Carubv10012312m.g, Carubv10012327m.g, Carubv10012330m.g, Carubv10012334m.g, Carubv10012343m.g, Carubv10012349m.g, Carubv10012364m.g, Carubv10012387m.g, Carubv10012422m.g, Carubv10012440m.g, Carubv10012446m.g, Carubv10012466m.g, Carubv10012492m.g, Carubv10012506m.g,
Carubv10012520m.g, Carubv10012545m.g, Carubv10012555m.g, Carubv10012556m.g, Carubv10012558m.g, Carubv10012563m.g, Carubv10012587m.g, Carubv10012602m.g, Carubv10012611m.g, Carubv10012617m.g, Carubv10012625m.g, Carubv10012654m.g, Carubv10012660m.g, Carubv10012664m.g, Carubv10012687m.g, Carubv10012760m.g, Carubv10012856m.g, Carubv10012859m.g, Carubv10012910m.g, Carubv10012922m.g, Carubv10012952m.g, Carubv10012982m.g, Carubv10013038m.g, Carubv10013082m.g, Carubv10013089m.g,
Carubv10013102m.g, Carubv10013156m.g, Carubv10013192m.g, Carubv10013210m.g, Carubv10013222m.g, Carubv10013230m.g, Carubv10013231m.g, Carubv10013262m.g, Carubv10013376m.g, Carubv10013421m.g, Carubv10013443m.g, Carubv10013527m.g, Carubv10013599m.g, Carubv10013674m.g, Carubv10013852m.g, Carubv10013897m.g, Carubv10013899m.g, Carubv10013913m.g, Carubv10013950m.g, Carubv10013969m.g, Carubv10013983m.g, Carubv10014007m.g, Carubv10014043m.g, Carubv10014046m.g, Carubv10014076m.g,
Carubv10014090m.g, Carubv10014115m.g, Carubv10014123m.g, Carubv10014187m.g, Carubv10014219m.g, Carubv10014227m.g, Carubv10014258m.g, Carubv10014282m.g, Carubv10014290m.g, Carubv10014308m.g, Carubv10014313m.g, Carubv10014354m.g, Carubv10014356m.g, Carubv10014383m.g, Carubv10014438m.g, Carubv10014477m.g, Carubv10014494m.g, Carubv10014499m.g, Carubv10014516m.g, Carubv10014563m.g, Carubv10014571m.g, Carubv10014591m.g, Carubv10014628m.g, Carubv10014716m.g, Carubv10014727m.g,
Carubv10014729m.g, Carubv10014759m.g, Carubv10014777m.g, Carubv10014820m.g, Carubv10014860m.g, Carubv10014863m.g, Carubv10014892m.g, Carubv10014913m.g, Carubv10014915m.g, Carubv10014923m.g, Carubv10014932m.g, Carubv10014951m.g, Carubv10014970m.g, Carubv10014981m.g, Carubv10015013m.g, Carubv10015102m.g, Carubv10015115m.g, Carubv10015128m.g, Carubv10015134m.g, Carubv10015136m.g, Carubv10015149m.g, Carubv10015191m.g, Carubv10015199m.g, Carubv10015217m.g, Carubv10015224m.g,
Carubv10015256m.g, Carubv10015257m.g, Carubv10015283m.g, Carubv10015292m.g, Carubv10015310m.g, Carubv10015330m.g, Carubv10015369m.g, Carubv10015407m.g, Carubv10015438m.g, Carubv10015450m.g, Carubv10015454m.g, Carubv10015456m.g, Carubv10015463m.g, Carubv10015521m.g, Carubv10015544m.g, Carubv10015574m.g, Carubv10015596m.g, Carubv10015606m.g, Carubv10015613m.g, Carubv10015630m.g, Carubv10015636m.g, Carubv10015646m.g, Carubv10015693m.g, Carubv10015703m.g, Carubv10015708m.g,
Carubv10015710m.g, Carubv10015721m.g, Carubv10015734m.g, Carubv10015738m.g, Carubv10015742m.g, Carubv10015744m.g, Carubv10015745m.g, Carubv10015749m.g, Carubv10015756m.g, Carubv10015848m.g, Carubv10015854m.g, Carubv10015855m.g, Carubv10015874m.g, Carubv10015924m.g, Carubv10015965m.g, Carubv10015998m.g, Carubv10016005m.g, Carubv10016013m.g, Carubv10016018m.g, Carubv10016023m.g, Carubv10016039m.g, Carubv10016067m.g, Carubv10016072m.g, Carubv10016093m.g, Carubv10016097m.g,
Carubv10016139m.g, Carubv10016145m.g, Carubv10016177m.g, Carubv10016186m.g, Carubv10016193m.g, Carubv10016239m.g, Carubv10016242m.g, Carubv10016246m.g, Carubv10016253m.g, Carubv10016258m.g, Carubv10016260m.g, Carubv10016277m.g, Carubv10016327m.g, Carubv10016359m.g, Carubv10016376m.g, Carubv10016444m.g, Carubv10016472m.g, Carubv10016536m.g, Carubv10016591m.g, Carubv10016632m.g, Carubv10016636m.g, Carubv10016682m.g, Carubv10016683m.g, Carubv10016731m.g, Carubv10016753m.g,
Carubv10016806m.g, Carubv10016818m.g, Carubv10016835m.g, Carubv10016858m.g, Carubv10017007m.g, Carubv10017082m.g, Carubv10017095m.g, Carubv10017122m.g, Carubv10017228m.g, Carubv10017248m.g, Carubv10017290m.g, Carubv10017306m.g, Carubv10017360m.g, Carubv10017425m.g, Carubv10017450m.g, Carubv10017469m.g, Carubv10017471m.g, Carubv10017474m.g, Carubv10017476m.g, Carubv10017507m.g, Carubv10017542m.g, Carubv10017555m.g, Carubv10017573m.g, Carubv10017593m.g, Carubv10017620m.g,
Carubv10017638m.g, Carubv10017641m.g, Carubv10017659m.g, Carubv10017692m.g, Carubv10017755m.g, Carubv10017841m.g, Carubv10017902m.g, Carubv10017920m.g, Carubv10017939m.g, Carubv10017947m.g, Carubv10017960m.g, Carubv10017991m.g, Carubv10018002m.g, Carubv10018034m.g, Carubv10018036m.g, Carubv10018110m.g, Carubv10018159m.g, Carubv10018200m.g, Carubv10018245m.g, Carubv10018248m.g, Carubv10018271m.g, Carubv10018310m.g, Carubv10018436m.g, Carubv10018438m.g, Carubv10018486m.g,
Carubv10018492m.g, Carubv10018527m.g, Carubv10018596m.g, Carubv10018597m.g, Carubv10018600m.g, Carubv10018612m.g, Carubv10018685m.g, Carubv10018699m.g, Carubv10018719m.g, Carubv10018752m.g, Carubv10018769m.g, Carubv10018785m.g, Carubv10018788m.g, Carubv10018821m.g, Carubv10018827m.g, Carubv10018837m.g, Carubv10018867m.g, Carubv10018869m.g, Carubv10018888m.g, Carubv10018899m.g, Carubv10018902m.g, Carubv10018919m.g, Carubv10018930m.g, Carubv10018958m.g, Carubv10018972m.g,
Carubv10019038m.g, Carubv10019047m.g, Carubv10019062m.g, Carubv10019080m.g, Carubv10019094m.g, Carubv10019117m.g, Carubv10019235m.g, Carubv10019267m.g, Carubv10019272m.g, Carubv10019297m.g, Carubv10019312m.g, Carubv10019325m.g, Carubv10019345m.g, Carubv10019349m.g, Carubv10019352m.g, Carubv10019357m.g, Carubv10019364m.g, Carubv10019371m.g, Carubv10019398m.g, Carubv10019455m.g, Carubv10019475m.g, Carubv10019476m.g, Carubv10019578m.g, Carubv10019591m.g, Carubv10019618m.g,
Carubv10019636m.g, Carubv10019674m.g, Carubv10019689m.g, Carubv10019783m.g, Carubv10019786m.g, Carubv10019817m.g, Carubv10019825m.g, Carubv10019928m.g, Carubv10019935m.g, Carubv10019936m.g, Carubv10019957m.g, Carubv10019991m.g, Carubv10020012m.g, Carubv10020072m.g, Carubv10020222m.g, Carubv10020251m.g, Carubv10020268m.g, Carubv10020327m.g, Carubv10020375m.g, Carubv10020402m.g, Carubv10020436m.g, Carubv10020464m.g, Carubv10020528m.g, Carubv10020534m.g, Carubv10020553m.g,
Carubv10020556m.g, Carubv10020570m.g, Carubv10020606m.g, Carubv10020646m.g, Carubv10020655m.g, Carubv10020656m.g, Carubv10020670m.g, Carubv10020674m.g, Carubv10020682m.g, Carubv10020723m.g, Carubv10020728m.g, Carubv10020801m.g, Carubv10020816m.g, Carubv10020830m.g, Carubv10020853m.g, Carubv10020861m.g, Carubv10020869m.g, Carubv10020891m.g, Carubv10020945m.g, Carubv10020964m.g, Carubv10020995m.g, Carubv10021069m.g, Carubv10021246m.g, Carubv10021264m.g, Carubv10021266m.g,
Carubv10021279m.g, Carubv10021293m.g, Carubv10021371m.g, Carubv10021388m.g, Carubv10021410m.g, Carubv10021422m.g, Carubv10021435m.g, Carubv10021441m.g, Carubv10021490m.g, Carubv10021515m.g, Carubv10021539m.g, Carubv10021561m.g, Carubv10021593m.g, Carubv10021625m.g, Carubv10021633m.g, Carubv10021643m.g, Carubv10021669m.g, Carubv10021692m.g, Carubv10021727m.g, Carubv10021734m.g, Carubv10021768m.g, Carubv10021823m.g, Carubv10021832m.g, Carubv10021841m.g, Carubv10021904m.g,
Carubv10021932m.g, Carubv10021938m.g, Carubv10021954m.g, Carubv10021981m.g, Carubv10021987m.g, Carubv10022007m.g, Carubv10022021m.g, Carubv10022061m.g, Carubv10022098m.g, Carubv10022135m.g, Carubv10022168m.g, Carubv10022180m.g, Carubv10022183m.g, Carubv10022184m.g, Carubv10022207m.g, Carubv10022219m.g, Carubv10022221m.g, Carubv10022225m.g, Carubv10022246m.g, Carubv10022250m.g, Carubv10022259m.g, Carubv10022292m.g, Carubv10022317m.g, Carubv10022328m.g, Carubv10022330m.g,
Carubv10022360m.g, Carubv10022381m.g, Carubv10022382m.g, Carubv10022420m.g, Carubv10022432m.g, Carubv10022498m.g, Carubv10022548m.g, Carubv10022556m.g, Carubv10022647m.g, Carubv10022653m.g, Carubv10022685m.g, Carubv10022767m.g, Carubv10022777m.g, Carubv10022799m.g, Carubv10022866m.g, Carubv10022887m.g, Carubv10022909m.g, Carubv10022955m.g, Carubv10022979m.g, Carubv10022995m.g, Carubv10023015m.g, Carubv10023047m.g, Carubv10023080m.g, Carubv10023099m.g, Carubv10023133m.g,
Carubv10023136m.g, Carubv10023238m.g, Carubv10023254m.g, Carubv10023315m.g, Carubv10023316m.g, Carubv10023386m.g, Carubv10023410m.g, Carubv10023422m.g, Carubv10023426m.g, Carubv10023439m.g, Carubv10023522m.g, Carubv10023537m.g, Carubv10023560m.g, Carubv10023588m.g, Carubv10023621m.g, Carubv10023671m.g, Carubv10023735m.g, Carubv10023796m.g, Carubv10023864m.g, Carubv10023901m.g, Carubv10023918m.g, Carubv10023923m.g, Carubv10023959m.g, Carubv10023978m.g, Carubv10024016m.g,
Carubv10024032m.g, Carubv10024041m.g, Carubv10024059m.g, Carubv10024060m.g, Carubv10024103m.g, Carubv10024114m.g, Carubv10024155m.g, Carubv10024240m.g, Carubv10024267m.g, Carubv10024274m.g, Carubv10024379m.g, Carubv10024381m.g, Carubv10024393m.g, Carubv10024396m.g, Carubv10024442m.g, Carubv10024463m.g, Carubv10024484m.g, Carubv10024503m.g, Carubv10024523m.g, Carubv10024536m.g, Carubv10024577m.g, Carubv10024613m.g, Carubv10024628m.g, Carubv10024658m.g, Carubv10024682m.g,
Carubv10024686m.g, Carubv10024696m.g, Carubv10024707m.g, Carubv10024760m.g, Carubv10024783m.g, Carubv10024820m.g, Carubv10024844m.g, Carubv10024856m.g, Carubv10024876m.g, Carubv10024892m.g, Carubv10024915m.g, Carubv10024961m.g, Carubv10024983m.g, Carubv10025017m.g, Carubv10025050m.g, Carubv10025092m.g, Carubv10025130m.g, Carubv10025161m.g, Carubv10025189m.g, Carubv10025200m.g, Carubv10025217m.g, Carubv10025220m.g, Carubv10025223m.g, Carubv10025225m.g, Carubv10025236m.g,
Carubv10025273m.g, Carubv10025278m.g, Carubv10025303m.g, Carubv10025313m.g, Carubv10025350m.g, Carubv10025423m.g, Carubv10025424m.g, Carubv10025425m.g, Carubv10025452m.g, Carubv10025464m.g, Carubv10025478m.g, Carubv10025482m.g, Carubv10025485m.g, Carubv10025494m.g, Carubv10025539m.g, Carubv10025576m.g, Carubv10025581m.g, Carubv10025588m.g, Carubv10025599m.g, Carubv10025602m.g, Carubv10025652m.g, Carubv10025655m.g, Carubv10025670m.g, Carubv10025695m.g, Carubv10025749m.g,
Carubv10025754m.g, Carubv10025790m.g, Carubv10025841m.g, Carubv10025853m.g, Carubv10025925m.g, Carubv10025932m.g, Carubv10025942m.g, Carubv10025989m.g, Carubv10026025m.g, Carubv10026036m.g, Carubv10026041m.g, Carubv10026047m.g, Carubv10026064m.g, Carubv10026096m.g, Carubv10026100m.g, Carubv10026153m.g, Carubv10026253m.g, Carubv10026270m.g, Carubv10026302m.g, Carubv10026306m.g, Carubv10026370m.g, Carubv10026456m.g, Carubv10026472m.g, Carubv10026496m.g, Carubv10026509m.g,
Carubv10026539m.g, Carubv10026540m.g, Carubv10026566m.g, Carubv10026681m.g, Carubv10026700m.g, Carubv10026763m.g, Carubv10026798m.g, Carubv10026831m.g, Carubv10026838m.g, Carubv10026884m.g, Carubv10026974m.g, Carubv10026978m.g, Carubv10026992m.g, Carubv10027003m.g, Carubv10027020m.g, Carubv10027021m.g, Carubv10027069m.g, Carubv10027089m.g, Carubv10027096m.g, Carubv10027161m.g, Carubv10027184m.g, Carubv10027202m.g, Carubv10027216m.g, Carubv10027243m.g, Carubv10027314m.g,
Carubv10027353m.g, Carubv10027423m.g, Carubv10027507m.g, Carubv10027528m.g, Carubv10027547m.g, Carubv10027548m.g, Carubv10027555m.g, Carubv10027573m.g, Carubv10027585m.g, Carubv10027609m.g, Carubv10027621m.g, Carubv10027633m.g, Carubv10027657m.g, Carubv10027667m.g, Carubv10027703m.g, Carubv10027704m.g, Carubv10027720m.g, Carubv10027727m.g, Carubv10027752m.g, Carubv10027800m.g, Carubv10027813m.g, Carubv10027834m.g, Carubv10027890m.g, Carubv10027923m.g, Carubv10027942m.g,
Carubv10027943m.g, Carubv10027964m.g, Carubv10027995m.g, Carubv10028000m.g, Carubv10028008m.g, Carubv10028054m.g, Carubv10028073m.g, Carubv10028075m.g, Carubv10028121m.g, Carubv10028138m.g, Carubv10028143m.g, Carubv10028172m.g, Carubv10028185m.g, Carubv10028203m.g, Carubv10028210m.g, Carubv10028216m.g, Carubv10028217m.g, Carubv10028225m.g, Carubv10028227m.g, Carubv10028229m.g, Carubv10028249m.g, Carubv10028261m.g, Carubv10028282m.g, Carubv10028313m.g, Carubv10028318m.g,
Carubv10028330m.g, Carubv10028354m.g, Carubv10028379m.g, Carubv10028382m.g, Carubv10028458m.g, Carubv10028484m.g, Carubv10028530m.g, Carubv10028535m.g, Carubv10028541m.g, Carubv10028566m.g, Carubv10028571m.g, Carubv10028590m.g, Carubv10028602m.g, Carubv10028613m.g, Carubv10028629m.g, Carubv10028646m.g, Carubv10028664m.g

Regulon: Carubv10010478m.g targets
